Alanine, aspartate and glutamate metabolism - Thermococcus aggregans
KEGG pathway tagg00250
Organism: Thermococcus aggregans (Prokaryotes > Archaea > Methanobacteriota > Thermococcus)
Projected from a reference pathway through KEGG orthologs, so not all of it need apply to this organism.
Only part of this genome's gene assignments is listed here.
Class: Metabolism > Amino acid metabolism

Reactions
L-Glutamate <=> Ammonia + 2-Oxoglutarate. L-Glutamate + NAD+ + H2O <=> 2-Oxoglutarate + Ammonia + NADH + H+ (R00243, EC 1.4.1.3). Catalysed by glutamate dehydrogenase (NAD(P)+): gdhA (NF865_07820).
L-Glutamate <=> Ammonia + 2-Oxoglutarate. L-Glutamate + NADP+ + H2O <=> 2-Oxoglutarate + Ammonia + NADPH + H+ (R00248, EC 1.4.1.3). Catalysed by glutamate dehydrogenase (NAD(P)+): gdhA.
L-Glutamate => L-Glutamine. ATP + L-Glutamate + Ammonia <=> ADP + Orthophosphate + L-Glutamine (R00253, EC 6.3.1.2). Catalysed by glutamine synthetase: glnA (NF865_03605).
L-Glutamine => Ammonia + L-Glutamate. L-Glutamine + H2O <=> L-Glutamate + Ammonia (R00256, EC 3.5.1.2). Catalysed by phosphoribosylformylglycinamidine synthase subunit PurQ / glutaminase: purQ (NF865_01675).
L-Glutamine => 5-Phosphoribosylamine. 5-Phosphoribosylamine + Diphosphate + L-Glutamate <=> L-Glutamine + 5-Phospho-alpha-D-ribose 1-diphosphate + H2O (R01072, EC 2.4.2.14). Catalysed by amidophosphoribosyltransferase: purF (NF865_05925).
L-Aspartate <=> L-Asparagine. ATP + L-Aspartate + L-Glutamine + H2O <=> AMP + Diphosphate + L-Asparagine + L-Glutamate (R00578, EC 6.3.5.4). Catalysed by asparagine synthase (glutamine-hydrolysing): asnB (NF865_04405).
N6-(1,2-Dicarboxyethyl)-AMP => Fumarate. N6-(1,2-Dicarboxyethyl)-AMP <=> Fumarate + AMP (R01083, EC 4.3.2.2). Catalysed by adenylosuccinate lyase: purB (NF865_08340).
L-Aspartate => N-Carbamoyl-L-aspartate. Carbamoyl phosphate + L-Aspartate <=> Orthophosphate + N-Carbamoyl-L-aspartate (R01397, EC 2.1.3.2). Catalysed by aspartate carbamoyltransferase catalytic subunit: pyrB (NF865_00460); aspartate carbamoyltransferase regulatory subunit: pyrI (NF865_00465).
